Polyketide sugar unit biosynthesis - Ewingella americana
KEGG pathway eame00523
Organism: Ewingella americana (Prokaryotes > Bacteria > Enterobacteria > Ewingella)
The steps and any description are KEGG's general ones. This genome's genes are matched to them by orthology.
Class: Metabolism > Metabolism of terpenoids and polyketides

dTDP-L-Rha biosynthesis, Glc-1P => dTDP-L-Rha (module M00793, partly present):
1. D-Glucose 1-phosphate => dTDP-glucose. dTTP + D-Glucose 1-phosphate <=> Diphosphate + dTDP-glucose (R02328, EC 2.7.7.24). Catalysed by glucose-1-phosphate thymidylyltransferase: rfbA (GXP68_11760).
2. dTDP-glucose => dTDP-4-oxo-6-deoxy-D-glucose. dTDP-glucose <=> dTDP-4-oxo-6-deoxy-D-glucose + H2O (R06513, EC 4.2.1.46). Catalysed by dTDP-glucose 4,6-dehydratase: rfbB (GXP68_11765).
3. dTDP-4-oxo-6-deoxy-D-glucose <=> dTDP-4-dehydro-beta-L-rhamnose (R06514, EC 5.1.3.13). Catalysed by dTDP-4-dehydrorhamnose 3,5-epimerase: rfbC (GXP68_11755).
4. dTDP-4-dehydro-beta-L-rhamnose => dTDP-L-rhamnose. Reaction R02777. No gene is listed for this step.

Compounds on the reference map, across all species:
D-Glucose 1-phosphate; dTDP-4-dehydro-beta-L-rhamnose; dTDP-glucose; dTDP-6-deoxy-beta-L-talose; dTDP-L-rhamnose; dTDP-4-amino-4,6-dideoxy-D-glucose; dTDP-D-glucuronate; dTDP-3,4-dioxo-2,6-dideoxy-D-glucose; dTDP-D-fucose; dTDP-4-dimethylamino-4,6-dideoxy-5-C-methyl-D-allose; dTDP-4-oxo-5-C-methyl-L-rhamnose; dTDP-4-amino-4,6-dideoxy-5-C-methyl-D-allose; dTDP-4-oxo-6-deoxy-D-glucose; dTDP-3-oxo-6-deoxy-D-glucose; dTDP-3-oxo-4,6-dideoxy-D-glucose; dTDP-3-amino-3,4,6-trideoxy-D-glucose; dTDP-D-desosamine; dTDP-6-deoxy-D-allose; dTDP-3-methyl-4-oxo-2,6-dideoxy-L-allose; dTDP-L-mycarose; Maltol; dTDP-L-megosamine; dTDP-L-olivose; dTDP-L-oleandrose; dTDP-4-oxo-2,6-dideoxy-D-glucose; dTDP-3-amino-3,6-dideoxy-D-glucose; dTDP-4-oxo-6-deoxy-D-allose; dTDP-4-oxo-2,6-dideoxy-L-mannose; dTDP-4-oxo-2,6-dideoxy-D-allose; dTDP-D-mycaminose; dTDP-3-amino-2,3,6-trideoxy-4-keto-D-glucose; dTDP-5-dimethyl-L-lyxose; dTDP-3-oxo-2,6-dideoxy-D-glucose; dTDP-2,6-dideoxy-D-kanosamine; dTDP-D-angolosamine; dTDP-4-oxo-2,3,6-trideoxy-D-glucose; dTDP-4-amino-2,3,4,6-tetradeoxy-D-glucose; dTDP-D-forosamine; dTDP-3-methyl-4-oxo-2,6-dideoxy-D-glucose; dTDP-3-amino-3,6-dideoxy-alpha-D-galactopyranose; dTDP-3-dimethylamino-3,6-dideoxy-alpha-D-galactopyranose; dTDP-3-dehydro-6-deoxy-alpha-D-galactopyranose; dTDP-3-acetamido-3,6-dideoxy-alpha-D-galactopyranose; dTDP-alpha-D-fucofuranose; dTDP-3-O-methyl-4-oxo-2,6-dideoxy-L-mannose; dTDP-3-N,N-dimethylamino-2,3,6-trideoxy-4-keto-D-glucose; dTDP-3-N,N-dimethylamino-4-oxo-2,3,6-trideoxy-L-allose; dTDP-4-hydroxyamino-4,6-dideoxy-alpha-D-glucose; dTDP-4-deoxy-4-thio-alpha-D-digitoxose; dTDP-3-O-methyl-beta-L-rhamnose; dTDP-4-oxo-alpha-D-xylose; dTDP-4-oxo-2-deoxy-alpha-D-pentos-2-ene; dTDP-4-oxo-2-deoxy-beta-L-xylose; dTDP-4-amino-2,4-dideoxy-beta-L-xylose; dTDP-4-methylamino-2,4-dideoxy-beta-L-xylose; dTDP-4-ethylamino-3-O-methyl-2,4-dideoxy-L-threo-pentopyranose; dTDP-3-methyl-4-oxo-alpha-D-ribopyranose; dTDP-madurosamine

Related pathways:
* Novobiocin biosynthesis; Amino sugar and nucleotide sugar metabolism; Streptomycin biosynthesis
